One subsystem of EMBL GEMs Microvirga flocculans ATCC BAA 817, a genome-scale metabolic model of Microvirga flocculans ATCC BAA 817: 3 reactions and 3 genes.
The model file names no subsystems; reactions are grouped by the subsystem or pathway that their identifiers have in BiGG, VMH, KEGG or MetaCyc, so a group may be only a fragment of its pathway.

- L-Homoserine + NAD+ ⇌ L-Aspartate 4-semialdehyde + H+ + NADH in the cytosol. HSDx (EC 1.1.1.3), encoded by WP_027316628.1.
- L-Allo-threonine → Acetaldehyde + Glycine in the cytosol. L-allo-Threonine Aldolase (EC 4.1.2.5), encoded by WP_027316414.1 or WP_027316598.1.
- L-Threonine → Acetaldehyde + Glycine in the cytosol. Threonine aldolase (EC 4.1.2.5), encoded by WP_027316414.1 or WP_027316598.1.

Genes: WP_027316628.1, WP_027316414.1, WP_027316598.1

Subsystem: Glycine, serine, alanine, and threonine metabolism